A KEGG organism pathway
Organism: Aulosira laxa (Prokaryotes > Bacteria > Cyanobacteriota > Aulosira)
Genes are placed on KEGG's reference pathway by orthology. The organism may not use every step.

[Genes]
NIES50_17720: DNA polymerase III alpha subunit [K02337; EC 2.7.7.7]
NIES50_58590: DNA polymerase III alpha subunit [K02337; EC 2.7.7.7]
dnaX (NIES50_14750): DNA polymerase III subunit gamma/tau [K02343; EC 2.7.7.7]
NIES50_67010: DNA polymerase III gamma and tau subunits [K02343; EC 2.7.7.7]
NIES50_71530: ATPase [K02343; EC 2.7.7.7]
NIES50_51100: DNA polymerase III, delta prime subunit [K02341; EC 2.7.7.7]
NIES50_71480: DNA polymerase III, delta prime subunit [K02341; EC 2.7.7.7]
NIES50_60420: DNA polymerase III subunit delta [K02340; EC 2.7.7.7]
NIES50_67000: DNA polymerase III subunit delta [K02340; EC 2.7.7.7]
NIES50_71490: DNA polymerase III subunit delta [K02340; EC 2.7.7.7]
NIES50_62220: DNA polymerase III beta subunit [K02338; EC 2.7.7.7]
NIES50_67020: DNA polymerase IF1 subunit beta [K02338; EC 2.7.7.7]
NIES50_71540: DNA polymerase III beta subunit [K02338; EC 2.7.7.7]
NIES50_44150: replicative DNA helicase [K02314; EC 5.6.2.3]
dnaG (NIES50_59410): DNA primase [K02316; EC 2.7.7.101]
NIES50_28650: single-strand-binding protein [K03111]
NIES50_71430: single-strand DNA binding protein [K03111]
NIES50_05990: ribonuclease H [K03469; EC 3.1.26.4]
NIES50_28940: ribonuclease HII/HIII [K03470; EC 3.1.26.4]
NIES50_14100: DNA polymerase I [K02335; EC 2.7.7.7]
NIES50_43810: DNA ligase, NAD-dependent [K01972; EC 6.5.1.2]

The pathway described above: DNA replication - Aulosira laxa
KEGG pathway alax03030
Class: Genetic Information Processing > Replication and repair
